MapMan bin: Protein modification > phosphorylation > protein serine/threonine phosphatase superfamily
Species: Avicennia marina
Database: MapMan bin assignment (PLAZA 5.0)
Identifier: 18.4.25
Parent bin: Protein modification > phosphorylation
Child terms with annotated genes: Protein modification > phosphorylation > protein serine/threonine phosphatase superfamily > PPP Fe-Zn-dependent phosphatase families (56); Protein modification > phosphorylation > protein serine/threonine phosphatase superfamily > PPM/PP2C Mn/Mg-dependent phosphatase families (80)

Protein modification > phosphorylation > protein serine/threonine phosphatase superfamily > PPP Fe-Zn-dependent phosphatase families (56):
- MSTRG.10143
- MSTRG.10331
- MSTRG.10998
- MSTRG.12395
- MSTRG.12586
- MSTRG.12653
- MSTRG.13003
- MSTRG.13329
- MSTRG.13514
- MSTRG.13998
- MSTRG.15059
- MSTRG.15551
- MSTRG.15606
- MSTRG.1645
- MSTRG.17076
- MSTRG.17426
- MSTRG.17674
- MSTRG.17828
- MSTRG.18642
- MSTRG.18795
- MSTRG.18867
- MSTRG.20406
- MSTRG.20620
- MSTRG.21237
- MSTRG.21912
- MSTRG.22602
- MSTRG.23141
- MSTRG.2370
- MSTRG.24065
- MSTRG.2450
- MSTRG.24685
- MSTRG.24815
- MSTRG.258
- MSTRG.25872
- MSTRG.27975
- MSTRG.28019
- MSTRG.28105
- MSTRG.3112
- MSTRG.315
- MSTRG.3269
- MSTRG.394
- MSTRG.4315
- MSTRG.4761
- MSTRG.4995
- MSTRG.5115
- MSTRG.533
- MSTRG.652
- MSTRG.6585
- MSTRG.6964
- MSTRG.7845
- MSTRG.822
- MSTRG.8226
- MSTRG.8287
- MSTRG.8579
- MSTRG.9140
- MSTRG.9721

Protein modification > phosphorylation > protein serine/threonine phosphatase superfamily > PPM/PP2C Mn/Mg-dependent phosphatase families (80):
MSTRG.8341 MSTRG.19908 MSTRG.21749 MSTRG.27037 MSTRG.25829 MSTRG.24919 MSTRG.8494 MSTRG.6823 MSTRG.13055 MSTRG.24328 MSTRG.7049 MSTRG.1339 MSTRG.14072 MSTRG.19124 MSTRG.13761 MSTRG.3921 MSTRG.13956 MSTRG.9677 MSTRG.17833 MSTRG.5538 MSTRG.21719 MSTRG.11671 MSTRG.5460 MSTRG.331 MSTRG.21529
MSTRG.11927 MSTRG.1693 MSTRG.26449 MSTRG.16925 MSTRG.10968 MSTRG.22387 MSTRG.14199 MSTRG.5127 MSTRG.18266 MSTRG.1966 MSTRG.5124 MSTRG.16123 MSTRG.11747 MSTRG.27800 MSTRG.26738 MSTRG.25863 MSTRG.24504 MSTRG.19486 MSTRG.8207 MSTRG.8944 MSTRG.10261 MSTRG.11796 MSTRG.13549 MSTRG.19084 MSTRG.21796
MSTRG.9509 MSTRG.10536 MSTRG.25818 MSTRG.266 MSTRG.9189 MSTRG.27394 MSTRG.27961 MSTRG.16586 MSTRG.20204 MSTRG.18071 MSTRG.25973 MSTRG.20295 MSTRG.10480 MSTRG.27631 MSTRG.11784 MSTRG.16693 MSTRG.22091 MSTRG.18583 MSTRG.8274 MSTRG.10846 MSTRG.26506 MSTRG.5667 MSTRG.24834 MSTRG.19981 MSTRG.10092
MSTRG.6087 MSTRG.13345 MSTRG.11190 MSTRG.27967 MSTRG.1630
